L-serine biosynthesis in Tupaia belangeri chinensis

Class: Amino-acid biosynthesis. Proteins placed by automatic annotation (unreviewed entries).

Sub-pathway: L-serine from 3-phospho-D-glycerate
Step 1 of 3: phosphoglycerate dehydrogenase (EC 1.1.1.95). Genes: TREES_T100022016 (L8YBE6)
  (2R)-3-phosphoglycerate + NAD(+) = 3-phosphooxypyruvate + NADH + H(+) [RHEA:12641]
Step 2 of 3: phosphoserine transaminase (EC 2.6.1.52). Genes: TREES_T100013024 (L9L146)
  O-phospho-L-serine + 2-oxoglutarate = 3-phosphooxypyruvate + L-glutamate [RHEA:14329]
Step 3 of 3: phosphoserine phosphatase (EC 3.1.3.3). Genes: TREES_T100000482 (L9KU16)
  O-phospho-L-serine + H2O = L-serine + phosphate [RHEA:21208]
  O-phospho-D-serine + H2O = D-serine + phosphate [RHEA:24873]
